# Novobiocin biosynthesis - Butyricimonas faecihominis
KEGG pathway bfh00401
Organism: Butyricimonas faecihominis (Prokaryotes > Bacteria > Bacteroidota > Butyricimonas)
Derived from the reference map by orthology, which does not show that the pathway is active here.
Class: Metabolism > Biosynthesis of other secondary metabolites

## Reactions
L-Tyrosine <=> 3-(4-Hydroxyphenyl)pyruvate. L-Tyrosine + 2-Oxoglutarate <=> 3-(4-Hydroxyphenyl)pyruvate + L-Glutamate (R00734, EC 2.6.1.1, 2.6.1.9). Catalysed by aspartate aminotransferase: F1611_00575, F1611_16130; histidinol-phosphate aminotransferase: F1611_01225, hisC (F1611_02735).
